Tetrahydrofolate biosynthesis in Histidinibacterium lentulum

Class: Cofactor biosynthesis. Proteins placed by automatic annotation (unreviewed entries).

Sub-pathway: 7,8-dihydrofolate from 2-amino-4-hydroxy-6-hydroxymethyl-7,8-dihydropteridine diphosphate and 4-aminobenzoate
Step 2 of 2: tetrahydrofolate synthase (EC 6.3.2.17); dihydrofolate synthase (EC 6.3.2.12). Genes: EAT49_11100 (A0A3N2R0R5)
  (6S)-5,6,7,8-tetrahydrofolyl-(gamma-L-Glu)(n) + L-glutamate + ATP = (6S)-5,6,7,8-tetrahydrofolyl-(gamma-L-Glu)(n+1) + ADP + phosphate + H(+) [RHEA:10580]
  7,8-dihydropteroate + L-glutamate + ATP = 7,8-dihydrofolate + ADP + phosphate + H(+) [RHEA:23584]
  (6R)-5,10-methylenetetrahydrofolyl-(gamma-L-Glu)(n) + L-glutamate + ATP = (6R)-5,10-methylenetetrahydrofolyl-(gamma-L-Glu)(n+1) + ADP + phosphate + H(+) [RHEA:51912]
  10-formyltetrahydrofolyl-(gamma-L-Glu)(n) + L-glutamate + ATP = 10-formyltetrahydrofolyl-(gamma-L-Glu)(n+1) + ADP + phosphate + H(+) [RHEA:51904]
